superpathway of L-threonine biosynthesis

Organism: Brassica rapa FPsc
Source: Brapa_fpscCyc enzyme list, placed on PMN pathways by enzyme name (computationally predicted pathway/genome database)

Identifier: THRESYN-PWY
Pathway class: L-threonine Biosynthesis
Sub-pathways: L-aspartate biosynthesis; L-threonine biosynthesis; L-homoserine biosynthesis
Evidence in the reference record: computational

Summary (from the reference record of this pathway):
In AraCyc: The gene(s) encoding for the enzymes involved in threonine biosynthesis in Arabidopsis thaliana and other plants have been cloned followed by subsequent enzyme purification and identification of their functions [PMID 009501134] [PMID 9636674] [PMID 10429206]. The computational assignments of enzymes and genes to the pathway remain to be validated. In the meantime, more information on curated enzymes from other species can be obtained by clicking on the unification link for this pathway in MetaCyc (see below).

Reactions in order:
[L-aspartate biosynthesis]
1. oxaloacetate + L-glutamate <=> L-aspartate + 2-oxoglutarate (EC 2.6.1.1; ASPAMINOTRANS-RXN)
   enzyme: aspartate transaminase, encoded by Brara.I01418, Brara.I01193, Brara.K00383, Brara.I01426, Brara.K00600, Brara.C00466, Brara.B01512, Brara.E01261, Brara.B00831, Brara.A00585, Brara.J01630, Brara.I04594, Brara.D01861, Brara.D01315
[L-homoserine biosynthesis]
2. L-aspartate + ATP => L-aspartyl-4-phosphate + ADP (EC 2.7.2.4; ASPARTATEKIN-RXN)
   enzyme: aspartate kinase, encoded by Brara.I02734, Brara.B01352, Brara.B00483, Brara.A01068, Brara.C00602, Brara.J02103
3. L-aspartyl-4-phosphate + NADPH + H+ <=> L-aspartate 4-semialdehyde + phosphate + NADP+ (EC 1.2.1.11; ASPARTATE-SEMIALDEHYDE-DEHYDROGENASE-RXN)
   enzyme: aspartate-semialdehyde dehydrogenase, encoded by Brara.F01004, Brara.H02557
4. L-aspartate 4-semialdehyde + NAD(P)H + H+ => L-homoserine + NAD(P)+ (EC 1.1.1.3; HOMOSERDEHYDROG-RXN)
   enzyme: homoserine dehydrogenase, encoded by Brara.I02734, Brara.A01068, Brara.J01527
[L-threonine biosynthesis]
5. L-homoserine + ATP => H+ + O-phospho-L-homoserine + ADP (EC 2.7.1.39; HOMOSERKIN-RXN)
   enzyme: homoserine kinase, encoded by Brara.I01018, Brara.F02562, Brara.G00278
6. O-phospho-L-homoserine + H2O => phosphate + L-threonine (EC 4.2.3.1; THRESYN-RXN)
   enzyme: threonine synthase, encoded by Brara.I01118, Brara.H01430, Brara.B02044, Brara.A00757

Genes (30): Brara.I01418, Brara.I01193, Brara.K00383, Brara.I01426, Brara.K00600, Brara.C00466, Brara.B01512, Brara.E01261, Brara.B00831, Brara.A00585, Brara.J01630, Brara.I04594, Brara.D01861, Brara.D01315, Brara.I02734, Brara.B01352, Brara.B00483, Brara.A01068, Brara.C00602, Brara.J02103, Brara.F01004, Brara.H02557, Brara.J01527, Brara.I01018, Brara.F02562, Brara.G00278, Brara.I01118, Brara.H01430, Brara.B02044, Brara.A00757
